Organism: Pan troglodytes

Receptors in cell-cell communication lists:
IL27RA: listed by ConnectomeDB2025; inferred from the human pair; PMID 12121660
IL6ST: listed by ConnectomeDB2025; inferred from the human pair; PMID 21057510

Ligand: IL27